Solute transport > primary active transport > ABC superfamily > ABC1 family > subfamily ABCD transporter
Prasinoderma coloniale, MapMan bin assignment (PLAZA 5.0)

Identifier: 24.1.3.1.3
Parent bin: Solute transport > primary active transport > ABC superfamily > ABC1 family

Genes assigned to this bin (6):
PRCOL_00003760, PRCOL_00001508, PRCOL_00002824, PRCOL_00001722, PRCOL_00001935, PRCOL_00001295
